One subsystem of EMBL GEMs Moorea producens PAL 8 15 08 1, a genome-scale metabolic model of Moorea producens PAL 8 15 08 1: 12 reactions and 11 genes.
The model file names no subsystems; reactions are grouped by the subsystem or pathway that their identifiers have in BiGG, VMH, KEGG or MetaCyc, so a group may be only a fragment of its pathway.

1. Formimidoyltransferase cyclodeaminase reversible, EC 4.3.1.4
   2 H+ + 5forthf c => 5,10-Methenyltetrahydrofolate + Ammonium  (cytosol)

2. Methenyltetrahydrofolate cyclohydrolase, EC 3.5.4.9
   H2O + 5,10-Methenyltetrahydrofolate <=> 10-Formyltetrahydrofolate + H+  (cytosol)
   Genes: WP_070395464.1

3. Formyltetrahydrofolate deformylase, EC 3.5.1.10
   10-Formyltetrahydrofolate + H2O => Formate + H+ + 5,6,7,8-Tetrahydrofolate  (cytosol)
   Genes: WP_083305141.1

4. Formimidoyltransferase cyclodeaminase, EC 4.3.1.4
   L-Glutamate + 5forthf c <=> H+ + 5,6,7,8-Tetrahydrofolate + N-Formimidoyl-L-glutamate  (cytosol)

5. Glycine Cleavage System, EC 2.1.2.10
   Glycine + NAD+ + 5,6,7,8-Tetrahydrofolate => CO2 + 5,10-Methylenetetrahydrofolate + NADH + Ammonium  (cytosol)
   Genes: WP_070392112.1 and WP_070394014.1 and WP_070395884.1 and WP_070395886.1

6. Methylenetetrahydrofolate dehydrogenase (NADP), EC 1.5.1.5
   5,10-Methylenetetrahydrofolate + NADP+ <=> 5,10-Methenyltetrahydrofolate + NADPH  (cytosol)
   Genes: WP_070395464.1

7. Tetrahydrofolate aminomethyltransferase, EC 2.1.2.10
   H2O + 5,10-Methenyltetrahydrofolate => 5-Formyltetrahydrofolate + H+  (cytosol)

8. Aminomethyltransferase, EC 2.1.2.10
   5-Formyltetrahydrofolate + H+ => H2O + 5,10-Methenyltetrahydrofolate  (cytosol)
   Genes: WP_070392112.1 or WP_070397026.1

9. 5 10 methylenetetrahydrofolatereductase  NADPH, EC 1.5.1.20
   2 H+ + 5,10-Methylenetetrahydrofolate + NADPH => 5-Methyltetrahydrofolate + NADP+  (cytosol)
   Genes: WP_070393938.1

10. Glycolaldehyde dehydrogenase, EC 1.2.1.21
   Glycolaldehyde + H2O + NAD+ => Glycolate + 2 H+ + NADH  (cytosol)
   Genes: WP_070392225.1 or WP_070394470.1

11. 2-amino-4-hydroxy-6-hydroxymethyldihydropteridine diphosphokinase
   ATP + 2 Amino 4 hydroxy 6 hydroxymethyl 7 8 dihydropteridine => AMP + H+ + 2 Amino 4 hydroxy 6 hydroxymethyl 7 8 dihydropteridine diphosphate  (cytosol)
   Genes: WP_070390966.1

12. Dihydropteroate synthase, EC 2.5.1.15
   4-Aminobenzoate + 2 Amino 4 hydroxy 6 hydroxymethyl 7 8 dihydropteridine diphosphate => Dihydropteroate + Diphosphate  (cytosol)
   Genes: WP_070390966.1

Subsystem: Folate Metabolism